Transport, Outer Membrane Porin in Flavobacterium beibuense F44 8
Subsystem of EMBL GEMs Flavobacterium beibuense F44 8, a genome-scale metabolic model of Flavobacterium beibuense F44 8. It holds 61 reactions and 5 genes.
The model file names no subsystems; reactions are grouped by the subsystem or pathway that their identifiers have in BiGG, VMH, KEGG or MetaCyc, so a group may be only a fragment of its pathway.

reaction | equation | compartment | EC | gene rule | PMID
3 hydroxyphenylacetic acid transport via diffusion extracellular to periplasm | 3 Hydroxyphenylacetic acid [extracellular space] ⇌ 3 Hydroxyphenylacetic acid [periplasm] | several | - | WP_035131414.1 | -
Acetate transport via diffusion (extracellular to periplasm) | Acetate [extracellular space] ⇌ Acetate [periplasm] | several | - | WP_035131372.1 or WP_035133278.1 | -
D-alanyl-D-alanine (DalaDala) transport via diffusion (extracellular to periplasm) | D-Alanyl-D-alanine [extracellular space] ⇌ D-Alanyl-D-alanine [periplasm] | several | - | - | -
GlcNAc-anhMurNAc transport via diffusion (extracellular to periplasm) | N-Acetyl-D-glucosamine(anhydrous)N-Acetylmuramic acid [extracellular space] ⇌ N-Acetyl-D-glucosamine(anhydrous)N-Acetylmuramic acid [periplasm] | several | - | - | -
L-asparagine transport via diffusion (extracellular to periplasm) | L-Asparagine [extracellular space] ⇌ L-Asparagine [periplasm] | several | - | - | -
Arsenite transport via diffusion (extracellular to periplasm) | Arsenite [extracellular space] ⇌ Arsenite [periplasm] | several | - | - | -
Butyrate transport via diffusion (extracellular to periplasm) | Butyrate (n-C4:0) [extracellular space] ⇌ Butyrate (n-C4:0) [periplasm] | several | - | WP_035131372.1 or WP_035133278.1 | -
Calcium (Ca+2) transport via diffusion (extracellular to periplasm) | Calcium [extracellular space] ⇌ Calcium [periplasm] | several | 3.6.3.8 | WP_035131372.1 or WP_035133278.1 | -
Cadmium (Cd+2) transport via diffusion (extracellular to periplasm) | Cadmium [extracellular space] ⇌ Cadmium [periplasm] | several | - | WP_035131372.1 or WP_035133278.1 | -
Choline transport via diffusion (extracellular to periplasm) | Choline [extracellular space] ⇌ Choline [periplasm] | several | - | - | -
Cellobiose transport transport via diffusion extracellular to periplasm | Cellobiose [extracellular space] ⇌ Cellobiose [periplasm] | several | - | WP_035131414.1 | -
Cellobiose transport via permease | Cellobiose [periplasm] → Cellobiose [cytosol] | several | - | - | -
Chloride (Cl-1) transport via diffusion (extracellular to periplasm) | Chloride [extracellular space] ⇌ Chloride [periplasm] | several | - | WP_035131372.1 or WP_035133278.1 | -
CO2 transport via diffusion (extracellular to periplasm) | CO2 [extracellular space] ⇌ CO2 [periplasm] | several | - | WP_035131372.1 or WP_035133278.1 | -
Cobalt (Co+2) transport via diffusion (extracellular to periplasm) | Co2+ [extracellular space] ⇌ Co2+ [periplasm] | several | - | WP_035131372.1 or WP_035133278.1 | -
Copper (Cu+2) transport via diffusion (extracellular to periplasm) | Cu2+ [extracellular space] ⇌ Cu2+ [periplasm] | several | - | WP_035131372.1 or WP_035133278.1 | -
Copper (Cu+1) transport via diffusion (extracellular to periplasm) | Cu+ [extracellular space] ⇌ Cu+ [periplasm] | several | - | WP_035131372.1 or WP_035133278.1 | -
D-Alanine transport via diffusion (extracellular to periplasm) | D-Alanine [extracellular space] ⇌ D-Alanine [periplasm] | several | - | - | -
D-arabinose transport via diffusion (extracellular to periplasm) | D Arabinose [extracellular space] ⇌ D Arabinose [periplasm] | several | - | WP_035131414.1 | -
Deoxyguanosine transport via diffusion (extracellular to periplasm) | Deoxyguanosine [extracellular space] ⇌ Deoxyguanosine [periplasm] | several | - | - | -
Deoxyinosine transport via diffusion (extracellular to periplasm) | Deoxyinosine [extracellular space] ⇌ Deoxyinosine [periplasm] | several | - | - | -
Ethanol transport via diffusion (extracellular to periplasm) | Ethanol [extracellular space] ⇌ Ethanol [periplasm] | several | - | WP_035131372.1 or WP_035133278.1 | -
Iron (II) transport via diffusion (extracellular to periplasm) | Fe2+ [extracellular space] ⇌ Fe2+ [periplasm] | several | - | WP_035131372.1 or WP_035133278.1 | -
Iron (III) transport via diffusion (extracellular to periplasm) | Fe3+ [extracellular space] ⇌ Fe3+ [periplasm] | several | - | WP_035131372.1 or WP_035133278.1 | -
Formate transport via diffusion (extracellular to periplasm) | Formate [extracellular space] ⇌ Formate [periplasm] | several | - | WP_035131372.1 or WP_035133278.1 | -
Glycero-3-phosphoethanolamine transport via diffusion (extracellular to periplasm) | Sn-Glycero-3-phosphoethanolamine [extracellular space] ⇌ Sn-Glycero-3-phosphoethanolamine [periplasm] | several | - | - | -
D-galactose transport via diffusion (extracellular to periplasm) | D-Galactose [extracellular space] ⇌ D-Galactose [periplasm] | several | - | - | -
D-galacturonate transport via diffusion (extracellular to periplasm) | D-Galacturonate [extracellular space] ⇌ D-Galacturonate [periplasm] | several | - | WP_035131372.1 or WP_035133278.1 | -
D-gluconate transport via diffusion (extracellular to periplasm) | D-Gluconate [extracellular space] ⇌ D-Gluconate [periplasm] | several | - | - | -
D-glucuronat transport via diffusion (extracellular to periplasm) | D-Glucuronate [extracellular space] ⇌ D-Glucuronate [periplasm] | several | - | WP_035131372.1 or WP_035133278.1 | -
L-glutamine transport via diffusion (extracellular to periplasm) | L-Glutamine [extracellular space] ⇌ L-Glutamine [periplasm] | several | - | - | -
Glycerol transport via diffusion (extracellular to periplasm) | Glycerol [extracellular space] ⇌ Glycerol [periplasm] | several | - | WP_035131372.1 or WP_035133278.1 | -
Guanosine transport via diffusion (extracellular to periplasm) | Guanosine [extracellular space] ⇌ Guanosine [periplasm] | several | - | - | -
Glutathione transport via diffusion (extracellular to periplasm) | Reduced glutathione [extracellular space] ⇌ Reduced glutathione [periplasm] | several | - | - | -
H2O transport via diffusion (extracellular to periplasm) | H2O [extracellular space] ⇌ H2O [periplasm] | several | - | WP_035130617.1 or WP_035131372.1 or WP_035131747.1 or WP_035133278.1 (can also be spontaneous) | -
Hydrogen transport via diffusion (extracellular to periplasm) | H2 [extracellular space] ⇌ H2 [periplasm] | several | - | WP_035131372.1 or WP_035133278.1 | -
Proton transport via diffusion (extracellular to periplasm) | H+ [extracellular space] ⇌ H+ [periplasm] | several | - | WP_035131372.1 or WP_035133278.1 | -
Hypoxanthine transport via diffusion (extracellular to periplasm) | Hypoxanthine [extracellular space] ⇌ Hypoxanthine [periplasm] | several | - | WP_035131372.1 or WP_035133278.1 | -
L-isoleucine transport via diffusion (extracellular to periplasm) | L-Isoleucine [extracellular space] ⇌ L-Isoleucine [periplasm] | several | - | WP_035131372.1 or WP_035133278.1 | -
Inositol transport via diffusion (extracellular to periplasm) | Myo-Inositol [extracellular space] ⇌ Myo-Inositol [periplasm] | several | - | - | -
Potassium transport via diffusion (extracellular to periplasm) | Potassium [extracellular space] ⇌ Potassium [periplasm] | several | - | WP_035131372.1 or WP_035133278.1 | -
L-alanyl-L-glutamate transport via diffusion (extracellular to periplasm) | L-alanine-L-glutamate [extracellular space] ⇌ L-alanine-L-glutamate [periplasm] | several | - | - | -
L-leucine transport via diffusion (extracellular to periplasm) | L-Leucine [extracellular space] ⇌ L-Leucine [periplasm] | several | - | WP_035131372.1 or WP_035133278.1 | -
Methanol transport via diffusion (extracellular to periplasm) | Methanol [extracellular space] ⇌ Methanol [periplasm] | several | - | WP_035131372.1 or WP_035133278.1 | -
Magnesium (Mg+2) transport via diffusion (extracellular to periplasm) | Magnesium [extracellular space] ⇌ Magnesium [periplasm] | several | - | WP_035131372.1 or WP_035133278.1 | -
Sodium transport via diffusion (extracellular to periplasm) | Sodium [extracellular space] ⇌ Sodium [periplasm] | several | - | WP_035131372.1 or WP_035133278.1 | -
Ammonia transport via diffusion (extracellular to periplasm) | Ammonium [extracellular space] ⇌ Ammonium [periplasm] | several | - | WP_035131372.1 or WP_035133278.1 (can also be spontaneous) | -
Nickel transport via diffusion (extracellular to periplasm) | Nickel [extracellular space] ⇌ Nickel [periplasm] | several | - | WP_035131372.1 or WP_035133278.1 | -
Nitrite transport via diffusion (extracellular to periplasm) | Nitrite [extracellular space] ⇌ Nitrite [periplasm] | several | - | WP_035131372.1 or WP_035133278.1 | -
Nitrate transport via diffusion (extracellular to periplasm) | Nitrate [extracellular space] ⇌ Nitrate [periplasm] | several | - | WP_035131372.1 or WP_035133278.1 | -
Phosphate transport via diffusion (extracellular to periplasm) | Phosphate [extracellular space] ⇌ Phosphate [periplasm] | several | - | WP_035131372.1 or WP_035133278.1 | -
Propionate transport via diffusion | Propionate (n-C3:0) [extracellular space] ⇌ Propionate (n-C3:0) [periplasm] | several | - | WP_035131372.1 or WP_035133278.1 | -
L-Prolinylglycine transport via diffusion (extracellular to periplasm) | L-Prolinylglycine [extracellular space] ⇌ L-Prolinylglycine [periplasm] | several | - | - | -
Pyruvate transport via diffusion (extracellular to periplasm) | Pyruvate [extracellular space] ⇌ Pyruvate [periplasm] | several | - | WP_035131372.1 or WP_035133278.1 | -
Raffinose transport transport via diffusion extracellular to periplasm | Raffinose [extracellular space] ⇌ Raffinose [periplasm] | several | - | WP_035131414.1 | -
Salmochelin SX via diffusion extracellular to periplasm | Salmochelin-SX [extracellular space] ⇌ Salmochelin-SX [periplasm] | several | - | - | -
Sulfate transport via diffusion (extracellular to periplasm) | Sulfate [extracellular space] ⇌ Sulfate [periplasm] | several | - | WP_035131372.1 or WP_035133278.1 | -
D-tartrate transport via diffusion (extracellular to periplasm) | D-tartrate [extracellular space] ⇌ D-tartrate [periplasm] | several | - | - | -
Taurine transport via diffusion (extracellular to periplasm) | Taurine [extracellular space] ⇌ Taurine [periplasm] | several | - | WP_035131372.1 or WP_035133278.1 | -
D-xylose transport via diffusion (extracellular to periplasm) | D-Xylose [extracellular space] ⇌ D-Xylose [periplasm] | several | - | - | -
Zinc (Zn+2) transport via diffusion (extracellular to periplasm) | Zinc [extracellular space] ⇌ Zinc [periplasm] | several | - | WP_035131372.1 or WP_035133278.1 | -

Genes: WP_035131414.1, WP_035131372.1, WP_035133278.1, WP_035130617.1, WP_035131747.1